A KEGG organism pathway
Organism: Daphnia pulicaria (Eukaryotes > Animals > other Arthropods > Crustaceans)
Projected from a reference pathway through KEGG orthologs, so not all of it need apply to this organism.

Interactions and regulation (reference wiring, genes placed by orthology)
Key: -> activation, -| inhibition, => induced expression, =| repressed expression, --- binding, -+- dissociation, ..> indirect effect, -/- lost interaction, ... state change.
por -> wg group (wg, 124337063 [WNT2], 124337172 [WNT2], 124337173 [WNT2], 124344528 [WNT4], 124335965 [WNT4], 124337938 [WNT5], 124327205 [WNT6], 124337939 [WNT7], 124311273 [WNT8], 124327181 [WNT10])
wg group -> fz2/fz; arr
arr --- fz2/fz
fz2/fz ..> dsh
dsh -| 124341659 [GSK3B]
dsh --- CkIIalpha/124350971 [CSNK2B]/124350974 [CSNK2B]
124341659 [GSK3B] -| arm (phosphorylation)
arm -> pan
pan => Jra; 124344489 [CCND2]
124345512 [NOTUM] -| wg group
124343745 [FRZB]/124343273 [SFRP5] -| wg group; fz2/fz
Pka-C1/124313834 [PKA] --- Psn
Pka-C1/124313834 [PKA] -| 124341659 [GSK3B]
Pka-C1/124313834 [PKA] phosphorylates arm
Psn -> arm
124337474 [CSNK1A] --- Axn; arm
Axn --- 124352588 [CSNK1E]; dsh; 124341659 [GSK3B]; arm
124337639 [LZTS2] -| arm
124349507 [MAP3K7] phosphorylates nmo
nmo -| pan (phosphorylation)
Sirt1 -| arm
pont --- pan; arm
Med -> pan
nej --- pan
124333504 [APCDD1] -| wg group; arr
124343299 [SIAH1] --- 124326507 [CACYBP]; arm
124326507 [CACYBP] --- SkpA
SkpA --- 124343657 [TBL1] group (124343657 [TBL1], 124338255 [TBL1], 124349537 [TBL1], 124349964 [TBL1], 124352644 [TBL1], 124313092 [TBL1], 124313131 [TBL1], 124313145 [TBL1], 124313180 [TBL1], 124313181 [TBL1])
124343657 [TBL1] group ubiquitinates arm
124320846 [FBXW1_11] ubiquitinates arm
124320846 [FBXW1_11] --- SkpA
SkpA --- 124310889 [CUL1]/124315686 [CUL1]
124310889 [CUL1]/124315686 [CUL1] --- Roc1a/124349791 [RBX1]
CtBP -| pan
gro/124313525 [GRO] -| pan
p120ctn -| pan
Rho1/124342143 [RHOA] ..> 124349759 [JNK]/124349803 [JNK]
Rho1/124342143 [RHOA] -+- DAAM
DAAM --- dsh
dsh ..> Mtl group (Mtl, 124343341 [RAC1], 124343790 [RAC1], 124343792 [RAC1], 124343793 [RAC1])
dsh --- Vang; 124337587 [PRICKLE]
124337587 [PRICKLE] --- Vang
Mtl group -> 124349759 [JNK]/124349803 [JNK]
fz2/fz --- 124315378 [ROR1]/124313978 [ROR1]; 124340468 [RYK]
124337938 [WNT5] -> fz2/fz
fz2/fz ..> norpA/Plc21C
norpA/Plc21C is linked to CaMKII, 124320589 [PPP3C]/124348939 [PPP3C]/124328685 [PPP3R] and Pkc53E via Calcium cation

Genes
por (124335031): protein-serine O-palmitoleoyltransferase porcupine-like [K00181; EC 2.3.1.250]
wg (124327196): protein wingless-like [K03209]
124337063: protein Wnt-2b-A-like [K00182]
124337172: protein Wnt-2b-B-like [K00182]
124337173: protein Wnt-2b-B-like [K00182]
124344528: protein Wnt-4-like [K00408]
124335965: protein Wnt-4-like [K00408]
124337938: protein Wnt-5b-like [K00444]
124327205: protein Wnt-6-like [K00445]
124337939: protein Wnt-7b-like [K00572]
124311273: protein Wnt-8-like isoform X1 [K00714]
124327181: protein Wnt-10b-like [K01357]
124345512: palmitoleoyl-protein carboxylesterase notum1-like isoform X1 [K19882; EC 3.1.1.98]
124343745: secreted frizzled-related protein 3-like [K25481]
124343273: secreted frizzled-related protein 5-like [K02222]
fz (124340962): frizzled-7-B-like [K02432]
fz2 (124348891): frizzled-5-like [K02375]
arr (124331356): low-density lipoprotein receptor-related protein 6-like [K03068]
124333504: protein APCDD1-like [K25812]
124352588: casein kinase I-like [K08960; EC 2.7.11.1]
dsh (124342623): segment polarity protein dishevelled homolog DVL-3-like isoform X1 [K02353]
CkIIalpha (124316380): casein kinase II subunit alpha isoform X1 [K03097; EC 2.7.11.1]
124350971: casein kinase II subunit beta [K03115]
124350974: casein kinase II subunit beta [K03115]
124341659: glycogen synthase kinase-3 beta-like [K03083; EC 2.7.11.26]
arm (124340879): armadillo segment polarity protein-like isoform X1 [K02105]
Axn (124349462): axin-like isoform X1 [K02157]
124337474: casein kinase I isoform X1 [K08957; EC 2.7.11.1]
pan (124310988): protein pangolin, isoforms A/H/I/S-like isoform X1 [K04491]
124337639: leucine zipper putative tumor suppressor 3-like [K26471]
124341407: protein chibby homolog 1-like [K23402]
RpL4 (124343374): uncharacterized protein LOC124343374 [K26734]
Sirt1 (124311061): NAD-dependent protein deacetylase sirtuin-1-like [K11411; EC 2.3.1.286]
CtBP (124328734): C-terminal-binding protein-like isoform X1 [K04496; EC 1.1.1.428]
gro (124313484): transducin-like enhancer protein 4 isoform X1 [K04497]
124313525: transducin-like enhancer protein 1 [K04497]
p120ctn (124344473): armadillo repeat protein deleted in velo-cardio-facial syndrome-like isoform X1 [K23491]
nej (124314392): histone lysine acetyltransferase CREBBP-like isoform X1 [K04498; EC 2.3.1.48]
pont (124315325): ruvB-like helicase 1 [K04499; EC 5.6.2.4]
Med (124340948): mothers against decapentaplegic homolog 4-like [K04501]
124349507: mitogen-activated protein kinase kinase kinase 7-like [K04427; EC 2.7.11.25]
nmo (124350191): serine/threonine-protein kinase NLK2-like [K04468; EC 2.7.11.24]
Jra (124337910): transcription factor AP-1-like [K04448]
124344489: G1/S-specific cyclin-D2-like [K10151]
Psn (124343251): presenilin-1-like [K04505; EC 3.4.23.-]
124313834: cAMP-dependent protein kinase catalytic subunit 1-like [K04345; EC 2.7.11.11]
Pka-C1 (124311350): cAMP-dependent protein kinase catalytic subunit 1 isoform X1 [K04345; EC 2.7.11.11]
124343299: E3 ubiquitin-protein ligase Siah1-like [K04506; EC 2.3.2.27]
124326507: calcyclin-binding protein-like [K04507]
SkpA (124326098): S-phase kinase-associated protein 1 [K03094]
124343657: F-box-like/WD repeat-containing protein TBL1XR1 [K04508]
124338255: F-box-like/WD repeat-containing protein TBL1XR1 isoform X1 [K04508]
124349537: WD40 repeat-containing protein HOS15-like isoform X1 [K04508]
124349964: F-box-like/WD repeat-containing protein TBL1XR1 [K04508]
124352644: F-box-like/WD repeat-containing protein TBL1XR1 isoform X1 [K04508]
124313092: F-box-like/WD repeat-containing protein TBL1XR1 [K04508]
124313131: F-box-like/WD repeat-containing protein TBL1XR1 [K04508]
124313145: F-box-like/WD repeat-containing protein TBL1Y [K04508]
124313180: F-box-like/WD repeat-containing protein TBL1XR1 [K04508]
124313181: F-box-like/WD repeat-containing protein TBL1XR1 [K04508]
124320846: F-box/WD repeat-containing protein 1A-like [K03362]
124310889: cullin-1-like [K03347]
124315686: cullin-1-like [K03347]
Roc1a (124349781): RING-box protein 1A [K03868; EC 2.3.2.32]
124349791: RING-box protein 1A-like [K03868; EC 2.3.2.32]
124315378: tyrosine-protein kinase transmembrane receptor Ror-like [K05122; EC 2.7.10.1]
124313978: inactive tyrosine-protein kinase transmembrane receptor ROR1-like isoform X1 [K05122; EC 2.7.10.1]
124340468: tyrosine-protein kinase RYK-like isoform X1 [K05128; EC 2.7.10.1]
Vang (124342619): vang-like protein 2 [K04510]
124337587: protein prickle-like isoform X1 [K04511]
DAAM (124329357): disheveled-associated activator of morphogenesis 1-like isoform X1 [K04512]
124342143: ras-like GTP-binding protein Rho1 [K04513]
Rho1 (124336843): ras-like GTP-binding protein Rho1 [K04513]
124343341: ras-related C3 botulinum toxin substrate 1 [K04392]
124343790: ras-related C3 botulinum toxin substrate 1-like [K04392]
124343792: ras-like GTP-binding protein RhoL [K04392]
124343793: ras-like GTP-binding protein RhoL [K04392]
Mtl (124327484): ras-related C3 botulinum toxin substrate 1-like [K04392]
124349759: stress-activated protein kinase JNK-like [K04440; EC 2.7.11.24]
124349803: stress-activated protein kinase JNK-like [K04440; EC 2.7.11.24]
norpA (124328293): 1-phosphatidylinositol 4,5-bisphosphate phosphodiesterase-like isoform X1 [K05858; EC 3.1.4.11]
Plc21C (124328701): 1-phosphatidylinositol 4,5-bisphosphate phosphodiesterase classes I and II-like [K05858; EC 3.1.4.11]
CaMKII (124348655): calcium/calmodulin-dependent protein kinase type II alpha chain isoform X1 [K04515; EC 2.7.11.17]
124320589: serine/threonine-protein phosphatase 2B catalytic subunit 2-like [K04348; EC 3.1.3.16]
124348939: serine/threonine-protein phosphatase 2B catalytic subunit alpha isoform-like [K04348; EC 3.1.3.16]
124328685: calcineurin subunit B type 2 [K06268]
Pkc53E (124337868): protein kinase C, brain isozyme-like isoform X1 [K02677; EC 2.7.11.13]

The pathway described above: Wnt signaling pathway - Daphnia pulicaria
KEGG pathway dpz04310
Class: Environmental Information Processing > Signal transduction
